Organism: Homo sapiens

Components:
GOSR2 (Golgi SNAP receptor complex member 2, UniProt O14653)
STX16 (Syntaxin-16, UniProt O14662)
STX7 (Syntaxin-7, UniProt O15400)
STX6 (Syntaxin-6, UniProt O43752)
VAMP4 (Vesicle-associated membrane protein 4, UniProt O75379)
STX12 (Syntaxin-12, UniProt Q86Y82)
VTI1B (Vesicle transport through interaction with t-SNAREs homolog 1B, UniProt Q9UEU0)
STX8 (Syntaxin-8, UniProt Q9UNK0)

Evidence: machine learning method evidence used in automatic assertion (ECO:0008004)

Complex: Predicted complex GOSR2-STX12-STX16-STX6 and others
Complex Portal accession: CPX-26266